S-adenosylmethioninamine biosynthesis in Kroppenstedtia eburnea

Class: Amine and polyamine biosynthesis. Proteins placed by automatic annotation (unreviewed entries).

Sub-pathway: S-adenosylmethioninamine from S-adenosyl-L-methionine
Step 1 of 1: adenosylmethionine decarboxylase (EC 4.1.1.50). Genes: speH (SAMN05421790_11269, A0A1N7PFC8)
  S-adenosyl-L-methionine + H(+) = S-adenosyl 3-(methylsulfanyl)propylamine + CO2 [RHEA:15981]
